DTTP biosynthesis in Nocardioides soli

Class: Pyrimidine metabolism. Proteins placed by automatic annotation (unreviewed entries).

Member: thymidylate synthase (EC 2.1.1.45). Genes: thyA (FHU40_004110, A0A7W4VYS1)
  dUMP + (6R)-5,10-methylene-5,6,7,8-tetrahydrofolate = 7,8-dihydrofolate + dTMP [RHEA:12104]
